CTP biosynthesis via de novo pathway in Weissella halotolerans DSM 20190

Class: Pyrimidine metabolism. Proteins placed by automatic annotation (unreviewed entries).

Sub-pathway: UDP from UMP (UMPK route)
Step 1 of 1: UMP kinase (EC 2.7.4.22). Genes: pyrH (IV68_GL000159, A0A0R2FY39)
  UMP + ATP = UDP + ADP [RHEA:24400]

Sub-pathway: CTP from UDP
Step 2 of 2: CTP synthase (glutamine hydrolyzing) (EC 6.3.4.2). Genes: pyrG (IV68_GL001119, A0A0R2FY25)
  UTP + L-glutamine + ATP + H2O = CTP + L-glutamate + ADP + phosphate + 2 H(+) [RHEA:26426]
  UTP + NH4(+) + ATP = CTP + ADP + phosphate + 2 H(+) [RHEA:16597]
  L-glutamine + H2O = L-glutamate + NH4(+) [RHEA:15889]
